MapMan bin: DNA damage response > mismatch repair (MMR) > MSH2-x mismatch repair heterodimer components > component MSH2
Species: Spirodela polyrhiza
Database: MapMan bin assignment (PLAZA 5.0)
Identifier: 14.7.1.1
Parent bin: DNA damage response > mismatch repair (MMR) > MSH2-x mismatch repair heterodimer components

Genes assigned to this bin (1):
- Spipo19G0029400
